Organism: Propithecus coquereli. Proteins placed by automatic annotation (unreviewed entries).

Sub-pathway: GDP-L-fucose from GDP-alpha-D-mannose
Step 1 of 2: GDP-mannose 4,6-dehydratase (EC 4.2.1.47). Genes: ENSPCOG00000028639.1 (A0A2K6GZR1)
  GDP-alpha-D-mannose = GDP-4-dehydro-alpha-D-rhamnose + H2O [RHEA:23820]
Step 2 of 2: GDP-L-fucose synthase (EC 1.1.1.271). Genes: ENSPCOG00000027172.1 (A0A2K6GS05)
  GDP-beta-L-fucose + NADP(+) = GDP-4-dehydro-alpha-D-rhamnose + NADPH + H(+) [RHEA:18885]

Pathway: GDP-L-fucose biosynthesis via de novo pathway (nucleotide-sugar biosynthesis) in Propithecus coquereli.
